# RNA processing > pre-mRNA splicing > U2-type-intron-specific major spliceosome > U4/U6 U5 small nuclear ribonucleoprotein particle (snRNP)

Organism: Amborella trichopoda
Source: MapMan bin assignment (PLAZA 5.0)

RNA processing > pre-mRNA splicing > U2-type-intron-specific major spliceosome > U4/U6 U5 small nuclear ribonucleoprotein particle (snRNP) > protein factor (SNU23) (1):
- ATR0767G209

RNA processing > pre-mRNA splicing > U2-type-intron-specific major spliceosome > U4/U6 U5 small nuclear ribonucleoprotein particle (snRNP) > protein factor (PRPF3) (1):
- ATR0580G275

RNA processing > pre-mRNA splicing > U2-type-intron-specific major spliceosome > U4/U6 U5 small nuclear ribonucleoprotein particle (snRNP) > protein factor (USP39) (1):
- ATR0712G044

Identifier: 16.2.1.5
Parent bin: RNA processing > pre-mRNA splicing > U2-type-intron-specific major spliceosome
Child terms with annotated genes: RNA processing > pre-mRNA splicing > U2-type-intron-specific major spliceosome > U4/U6 U5 small nuclear ribonucleoprotein particle (snRNP) > protein factor (SNU23) (1); RNA processing > pre-mRNA splicing > U2-type-intron-specific major spliceosome > U4/U6 U5 small nuclear ribonucleoprotein particle (snRNP) > protein factor (PRPF3) (1); RNA processing > pre-mRNA splicing > U2-type-intron-specific major spliceosome > U4/U6 U5 small nuclear ribonucleoprotein particle (snRNP) > protein factor (USP39) (1)
